# Glycerophospholipid metabolism - Methylocystis rosea
KEGG pathway mros00564
Organism: Methylocystis rosea (Prokaryotes > Bacteria > Alphaproteobacteria > Methylocystis)
The steps and any description are KEGG's general ones. This genome's genes are matched to them by orthology.
Class: Metabolism > Lipid metabolism

Phosphatidylcholine (PC) biosynthesis, PE => PC (module M00091, complete in this genome):
1) Phosphatidylethanolamine => Phosphatidyl-N-methylethanolamine. S-Adenosyl-L-methionine + Phosphatidylethanolamine <=> S-Adenosyl-L-homocysteine + Phosphatidyl-N-methylethanolamine (R02056, EC 2.1.1.17). Catalysed by phosphatidylethanolamine/phosphatidyl-N-methylethanolamine N-methyltransferase: EHO51_00845, EHO51_05200.
2) Phosphatidyl-N-methylethanolamine => Phosphatidyl-N-dimethylethanolamine. S-Adenosyl-L-methionine + Phosphatidyl-N-methylethanolamine <=> S-Adenosyl-L-homocysteine + Phosphatidyl-N-dimethylethanolamine (R03424, EC 2.1.1.71). Catalysed by phosphatidylethanolamine/phosphatidyl-N-methylethanolamine N-methyltransferase: EHO51_00845, EHO51_05200.
3) Phosphatidyl-N-dimethylethanolamine => Phosphatidylcholine. S-Adenosyl-L-methionine + Phosphatidyl-N-dimethylethanolamine <=> S-Adenosyl-L-homocysteine + Phosphatidylcholine (R01320, EC 2.1.1.71). Catalysed by phosphatidylethanolamine/phosphatidyl-N-methylethanolamine N-methyltransferase: EHO51_00845, EHO51_05200.

Phosphatidylethanolamine (PE) biosynthesis, PA => PS => PE (module M00093, complete in this genome):
1) Phosphatidate => CDP-diacylglycerol. CTP + Phosphatidate <=> Diphosphate + CDP-diacylglycerol (R01799, EC 2.7.7.41). Catalysed by phosphatidate cytidylyltransferase: EHO51_03360.
2) CDP-diacylglycerol => Phosphatidylserine. CDP-diacylglycerol + L-Serine <=> CMP + Phosphatidylserine (R01800, EC 2.7.8.8). Catalysed by CDP-diacylglycerol---serine O-phosphatidyltransferase: pssA (EHO51_08800).
3) Phosphatidylserine => Phosphatidylethanolamine. Phosphatidylserine <=> Phosphatidylethanolamine + CO2 (R02055, EC 4.1.1.65). Catalysed by phosphatidylserine decarboxylase: EHO51_08795.

Further reactions:
- sn-Glycerol 3-phosphate <=> Glycerone phosphate. sn-Glycerol 3-phosphate + NAD+ <=> Glycerone phosphate + NADH + H+ (R00842, EC 1.1.1.94). Catalysed by glycerol-3-phosphate dehydrogenase (NAD(P)+): EHO51_06570.
- 1-Acyl-sn-glycerol 3-phosphate => Phosphatidate. Phosphatidate + CoA <=> 1-Acyl-sn-glycerol 3-phosphate + Acyl-CoA (R02241, EC 2.3.1.51). Catalysed by 1-acyl-sn-glycerol-3-phosphate acyltransferase: EHO51_06380.
- sn-Glycerol 3-phosphate <=> Glycerone phosphate. sn-Glycerol 3-phosphate + NADP+ <=> Glycerone phosphate + NADPH + H+ (R00844, EC 1.1.1.94). Catalysed by glycerol-3-phosphate dehydrogenase (NAD(P)+): EHO51_06570.
- sn-Glycerol 3-phosphate <=> Glycerone phosphate. sn-Glycerol 3-phosphate + FAD <=> Glycerone phosphate + FADH2 (R00848, EC 1.1.5.3). Catalysed by glycerol-3-phosphate dehydrogenase: EHO51_09080; glycerol-3-phosphate dehydrogenase subunit C: EHO51_08135.
- sn-Glycerol 3-phosphate => 1-Acyl-sn-glycerol 3-phosphate. Acyl phosphate + sn-Glycerol 3-phosphate <=> 1-Acyl-sn-glycerol 3-phosphate + Orthophosphate (R12241, EC 2.3.1.275). Catalysed by acyl phosphate:glycerol-3-phosphate acyltransferase: plsY (EHO51_08525).
- Ethanolamine <=> Acetaldehyde. Ethanolamine <=> Acetaldehyde + Ammonia (R00749, EC 4.3.1.7). Catalysed by ethanolamine ammonia-lyase large subunit: EHO51_01570; ethanolamine ammonia-lyase small subunit: EHO51_01565.
- 2-Acyl-sn-glycero-3-phosphoethanolamine => Phosphatidylethanolamine. Acyl-[acyl-carrier protein] + 2-Acyl-sn-glycero-3-phosphoethanolamine <=> Acyl-carrier protein + Phosphatidylethanolamine (R04864, EC 2.3.1.40). Catalysed by acyl-[acyl-carrier-protein]-phospholipid O-acyltransferase / long-chain-fatty-acid--[acyl-carrier-protein] ligase: EHO51_15440.
- CDP-diacylglycerol + Phosphatidylglycerol => Cardiolipin. Phosphatidylglycerol + CDP-diacylglycerol <=> Cardiolipin + CMP (R02030, EC 2.7.8.41). Catalysed by cardiolipin synthase (CMP-forming): EHO51_04345, pgsA (EHO51_06605).
- CDP-diacylglycerol => Phosphatidylcholine. CDP-diacylglycerol + Choline <=> CMP + Phosphatidylcholine (R05794, EC 2.7.8.24). Catalysed by phosphatidylcholine synthase: EHO51_08950.

Other genes on the map:
- EHO51_08410: alpha/beta hydrolase [K01048; EC 3.1.1.5]

Modules complete in this genome:
- Phosphatidylcholine (PC) biosynthesis, PE => PC (M00091)
- Phosphatidylethanolamine (PE) biosynthesis, PA => PS => PE (M00093)
